Organism: Lotus japonicus
Source: MapMan bin assignment (PLAZA 5.0)

Genes assigned to this bin (2):
- LjContig00446g0014136
- LjContig00439g0006307

MapMan bin: Cellular respiration > oxidative phosphorylation > NADH dehydrogenase complex > module Q (electron output) > component NQO5
Identifier: 2.4.1.2.2
Parent bin: Cellular respiration > oxidative phosphorylation > NADH dehydrogenase complex > module Q (electron output)
